# Vitamin B6 metabolism - Minicystis rosea
KEGG pathway mrm00750
Organism: Minicystis rosea (Prokaryotes > Bacteria > Myxococcota > Minicystis)
Derived from the reference map by orthology, which does not show that the pathway is active here.
Class: Metabolism > Metabolism of cofactors and vitamins

Pyridoxal phosphate biosynthesis, erythrose-4P => pyridoxal-P (module M00124, partly present):
1. D-Erythrose 4-phosphate <=> 4-Phospho-D-erythronate. Reaction R01825. No gene is listed for this step.
2. 4-Phospho-D-erythronate <=> 2-Oxo-3-hydroxy-4-phosphobutanoate. Reaction R04210. No gene is listed for this step.
3. 2-Oxo-3-hydroxy-4-phosphobutanoate <=> O-Phospho-4-hydroxy-L-threonine. O-Phospho-4-hydroxy-L-threonine + 2-Oxoglutarate <=> 2-Oxo-3-hydroxy-4-phosphobutanoate + L-Glutamate (R05085, EC 2.6.1.52). Catalysed by phosphoserine aminotransferase: A7982_01689.
4. O-Phospho-4-hydroxy-L-threonine => 2-Amino-3-oxo-4-phosphonooxybutyrate. O-Phospho-4-hydroxy-L-threonine + NAD+ <=> 2-Amino-3-oxo-4-phosphonooxybutyrate + NADH + H+ (R05681, EC 1.1.1.262). Catalysed by 4-hydroxythreonine-4-phosphate dehydrogenase: A7982_07228.
5. 2-Amino-3-oxo-4-phosphonooxybutyrate => 3-Amino-2-oxopropyl phosphate. 2-Amino-3-oxo-4-phosphonooxybutyrate <=> 3-Amino-2-oxopropyl phosphate + CO2 (R07406, EC 1.1.1.262). Catalysed by 4-hydroxythreonine-4-phosphate dehydrogenase: A7982_07228.
6. 3-Amino-2-oxopropyl phosphate => Pyridoxine phosphate. 3-Amino-2-oxopropyl phosphate + 1-Deoxy-D-xylulose 5-phosphate <=> Pyridoxine phosphate + Orthophosphate + 2 H2O (R05838, EC 2.6.99.2). Catalysed by pyridoxine 5-phosphate synthase: A7982_08450.
7. Pyridoxine phosphate => Pyridoxal phosphate. Pyridoxine phosphate + Oxygen <=> Hydrogen peroxide + Pyridoxal phosphate (R00278, EC 1.4.3.5). Catalysed by pyridoxamine 5'-phosphate oxidase: A7982_12692, A7982_08478.

Further reactions:
* D-Ribose 5-phosphate + D-Glyceraldehyde 3-phosphate + L-Glutamine => Pyridoxal phosphate. D-Ribose 5-phosphate + D-Glyceraldehyde 3-phosphate + L-Glutamine <=> Pyridoxal phosphate + L-Glutamate + 3 H2O + Orthophosphate (R10089, EC 4.3.3.6). Catalysed by pyridoxal 5'-phosphate synthase pdxS subunit: A7982_05559; pyridoxal 5'-phosphate synthase pdxT subunit: A7982_05558.
* O-Phospho-4-hydroxy-L-threonine => 4-Hydroxy-L-threonine. O-Phospho-4-hydroxy-L-threonine + H2O <=> 4-Hydroxy-L-threonine + Orthophosphate (R05086, EC 4.2.3.1). Catalysed by threonine synthase: A7982_09946.
* Pyridoxine <=> Pyridoxal. Pyridoxine + NADP+ <=> Pyridoxal + NADPH + H+ (R01708, EC 1.1.1.65). Catalysed by pyridoxine 4-dehydrogenase: A7982_13171, A7982_11724.
* Pyridoxine <=> Pyridoxal. Pyridoxine + Oxygen <=> Pyridoxal + Hydrogen peroxide (R01711, EC 1.4.3.5). Catalysed by pyridoxamine 5'-phosphate oxidase: A7982_12692, A7982_08478.
* Pyridoxamine phosphate => Pyridoxal phosphate. Pyridoxamine phosphate + H2O + Oxygen <=> Pyridoxal phosphate + Ammonia + Hydrogen peroxide (R00277, EC 1.4.3.5). Catalysed by pyridoxamine 5'-phosphate oxidase: A7982_12692, A7982_08478.
* Pyridoxamine <=> Pyridoxal. Pyridoxamine + H2O + Oxygen <=> Pyridoxal + Ammonia + Hydrogen peroxide (R01710, EC 1.4.3.5). Catalysed by pyridoxamine 5'-phosphate oxidase: A7982_12692, A7982_08478.

Modules complete in this genome:
* Pyridoxal phosphate biosynthesis, R5P + glyceraldehyde-3P + glutamine => pyridoxal-P (M00916)
